Lysine metabolism in Pararhodospirillum photometricum DSM 122
Subsystem of EMBL GEMs Pararhodospirillum photometricum DSM 122, a genome-scale metabolic model of Pararhodospirillum photometricum DSM 122. It holds 17 reactions and 7 genes.
The model file names no subsystems; reactions are grouped by the subsystem or pathway that their identifiers have in BiGG, VMH, KEGG or MetaCyc, so a group may be only a fragment of its pathway.

1. Lysine oxygenase, EC 1.13.12.2
   L-Lysine + O2 → CO2 + H+ + H2O + 5-Aminopentanamide  (cytosol)

2. APENTAMAH, EC 3.5.1.30
   H2O + 5-Aminopentanamide → 5-Aminopentanoate + Ammonia  (cytosol)

3. 5-aminopentanoate:2-oxoglutarate aminotransferase, EC 2.6.1.48
   2-Oxoglutarate + 5-Aminopentanoate ⇌ L-Glutamate + 5-Oxopentanoate  (cytosol)

4. 2 aminoadipate transaminase, EC 2.6.1.39
   L-Glutamate + 2 Oxoadipate ⇌ 2-Oxoglutarate + L 2 Aminoadipate  (cytosol)

5. D Lysine2 oxoglutarate aminotransferase
   2-Oxoglutarate + D-Lysine ⇌ D-Glutamate + 6-Amino-2-oxohexanoate  (cytosol)
   Genes: WP_041795299.1

6. PPD2CSPp spontaneous cyclization reaction
   6-Amino-2-oxohexanoate ⇌ H2O + Delta1-Piperideine-2-carboxylate  (cytosol)

7. L PipecolateNADP 2 oxidoreductase, EC 1.5.1.21
   H+ + NADPH + Delta1-Piperideine-2-carboxylate → NADP+ + L-Pipecolate  (cytosol)

8. L Pipecolateoxygen 1 6 oxidoreductase, EC 1.5.3.7
   O2 + L-Pipecolate → H+ + Hydrogen peroxide + 2,3,4,5-Tetrahydropyridine-2-carboxylate  (cytosol)

9. AAPSAS, EC 1.2.1.31, 1.4.1.18
   H+ + H2O + 2,3,4,5-Tetrahydropyridine-2-carboxylate ⇌ L 2 Aminoadipate 6 semialdehyde  (cytosol)

10. L-aminoadipate-semialdehyde dehydrogenase (NADH), EC 1.2.1.31
   H2O + NAD+ + L 2 Aminoadipate 6 semialdehyde → 2 H+ + NADH + L 2 Aminoadipate  (cytosol)
   Genes: WP_051013744.1

11. D Lysinepyruvate aminotransferase
   Pyruvate + D-Lysine ⇌ D-Alanine + 6-Amino-2-oxohexanoate  (cytosol)
   Genes: WP_041795299.1

12. Glutarate-semialdehyde:NAD+ oxidoreductase, EC 1.2.1.20
   H2O + NAD+ + 5-Oxopentanoate → 2 H+ + NADH + Glutarate  (cytosol)
   Genes: WP_041794697.1 or WP_041796064.1

13. Glutaryl-CoA synthetase, EC 6.2.1.6
   ATP + CoA + Glutarate → ADP + Phosphate + Glutaryl-CoA  (cytosol)
   Genes: WP_014415904.1

14. Glutaryl-CoA dehydrogenase (citosol), EC 1.3.99.7
   FAD + H+ + Glutaryl-CoA → Crotonoyl-CoA + CO2 + FADH2  (cytosol)
   Genes: WP_041795306.1

15. Lysine racemase, EC 5.1.1.9
   L-Lysine ⇌ D-Lysine  (cytosol)

16. 2 Oxoadipatelipoamde 2 oxidoreductase decarboxylating and acceptor succinylating, EC 1.2.4.2
   H+ + 2 Oxoadipate + Lipoamide → CO2 + S-Glutaryldihydrolipoamide  (cytosol)

17. Glutaryl CoAdihydrolipoamide S succinyltransferase, EC 2.3.1.61
   CoA + S-Glutaryldihydrolipoamide → Dihydrolipoamide + Glutaryl-CoA  (cytosol)
   Genes: WP_014415149.1

Genes: WP_051013744.1, WP_041795299.1, WP_014415904.1, WP_014415149.1, WP_041795306.1, WP_041794697.1, WP_041796064.1